A KEGG organism pathway
Organism: Puccinia striiformis f. sp. tritici (wheat yellow rust fungus) (Eukaryotes > Fungi > Basidiomycetes > Pucciniomycetes)
Projected from a reference pathway through KEGG orthologs, so not all of it need apply to this organism.

Reaction sequence 1 (genes listed for only part of it):
Step 1: 3-Phospho-D-glycerate => 3-Phosphonooxypyruvate. 3-Phospho-D-glycerate + NAD+ <=> 3-Phosphonooxypyruvate + NADH + H+ (R01513, EC 1.1.1.95). Catalysed by D-3-phosphoglycerate dehydrogenase / 2-oxoglutarate reductase: Pst134EA_007053, Pst134EA_032523.
Step 2: 3-Phosphonooxypyruvate => O-Phospho-L-serine. O-Phospho-L-serine + 2-Oxoglutarate <=> 3-Phosphonooxypyruvate + L-Glutamate (R04173, EC 2.6.1.52). Catalysed by phosphoserine aminotransferase: Pst134EA_017408.
Step 3: O-Phospho-L-serine => L-Serine. Reaction R00582. No gene is listed for this step.

Reaction sequence 2 (genes listed for only part of it):
Step 1: Formaldehyde => Glycerone. Reaction R01440. No gene is listed for this step.
Step 2: Glycerone => Glycerone phosphate. ATP + Glycerone <=> ADP + Glycerone phosphate (R01011, EC 2.7.1.29). Catalysed by triose/dihydroxyacetone kinase / FAD-AMP lyase (cyclizing): Pst134EA_012001.
Step 3: Glycerone phosphate <=> D-Fructose 1,6-bisphosphate. D-Fructose 1,6-bisphosphate <=> Glycerone phosphate + D-Glyceraldehyde 3-phosphate (R01068, EC 4.1.2.13). Catalysed by fructose-bisphosphate aldolase, class II: Pst134EA_013487.
Step 4: D-Fructose 1,6-bisphosphate => D-Fructose 6-phosphate. Reaction R00762. No gene is listed for this step.

Further reactions:
  Glycine => L-Serine. 5,10-Methylenetetrahydrofolate + Glycine + H2O <=> Tetrahydrofolate + L-Serine (R00945, EC 2.1.2.1). Catalysed by glycine hydroxymethyltransferase: Pst134EA_024567.
  L-Serine => Hydroxypyruvate. L-Serine + Glyoxylate <=> Hydroxypyruvate + Glycine (R00588, EC 2.6.1.45). Catalysed by alanine-glyoxylate transaminase / serine-glyoxylate transaminase / serine-pyruvate transaminase: Pst134EA_019105.
  2-Phospho-D-glycerate <=> Phosphoenolpyruvate. 2-Phospho-D-glycerate <=> Phosphoenolpyruvate + H2O (R00658, EC 4.2.1.11). Catalysed by enolase 1/2/3: Pst134EA_015436.
  Acetate <=> Acetyl-CoA. ATP + Acetate + CoA <=> AMP + Diphosphate + Acetyl-CoA (R00235, EC 6.2.1.1). Catalysed by acetyl-CoA synthetase: Pst134EA_030569.
  D-Fructose 6-phosphate => D-Fructose 1,6-bisphosphate. ATP + D-Fructose 6-phosphate <=> ADP + D-Fructose 1,6-bisphosphate (R00756, EC 2.7.1.11). Catalysed by 6-phosphofructokinase 1: Pst134EA_028218, Pst134EA_032278.
  L-Serine => 5,10-Methylenetetrahydromethanopterin. L-Serine + 5,6,7,8-Tetrahydromethanopterin <=> 5,10-Methylenetetrahydromethanopterin + Glycine + H2O (R09099, EC 2.1.2.1). Catalysed by glycine hydroxymethyltransferase: Pst134EA_024567.
  2-Phospho-D-glycerate <=> 3-Phospho-D-glycerate (R01518, EC 5.4.2.11). Catalysed by 2,3-bisphosphoglycerate-dependent phosphoglycerate mutase: Pst134EA_004872, Pst134EA_004907, Pst134EA_027865.
  S-(Hydroxymethyl)glutathione => S-Formylglutathione. S-(Hydroxymethyl)glutathione + NAD+ <=> S-Formylglutathione + NADH + H+ (R06983, EC 1.1.1.284). Catalysed by S-(hydroxymethyl)glutathione dehydrogenase / alcohol dehydrogenase: Pst134EA_028170.

Name of this pathway: Methane metabolism - Puccinia striiformis f. sp. tritici (wheat yellow rust fungus)
KEGG pathway pstr00680
Class: Metabolism > Energy metabolism
